Protein modification > lipidation > glycophosphatidylinositol (GPI) anchor addition > GPI pre-assembly > mannosyltransferase-III (PIG-B)
Prasinoderma coloniale, MapMan bin assignment (PLAZA 5.0)

Identifier: 18.3.4.1.5
Parent bin: Protein modification > lipidation > glycophosphatidylinositol (GPI) anchor addition > GPI pre-assembly

Genes assigned to this bin (1):
- PRCOL_00000120
